Pathway: Oxidative phosphorylation - Corynebacterium resistens
KEGG pathway crd00190
Organism: Corynebacterium resistens (Prokaryotes > Bacteria > Actinomycetota > Corynebacterium)
Derived from the reference map by orthology, which does not show that the pathway is active here.
Class: Metabolism > Energy metabolism

Reactions
* Succinate + Quinone => Fumarate + Hydroquinone. Quinone + Succinate <=> Hydroquinone + Fumarate (R02164, EC 1.3.5.1). Catalysed by succinate dehydrogenase flavoprotein subunit: sdhA (CRES_1974); succinate dehydrogenase iron-sulfur subunit: sdhB (CRES_1973); succinate dehydrogenase cytochrome b subunit: sdhC (CRES_1975).

Other genes on the map
* ndh (CRES_0999): NADH dehydrogenase [K03885; EC 1.6.5.9]
* qcrA (CRES_0763): ubiquinol-cytochrome C reductase iron-sulfur protein [K03890; EC 7.1.1.8]
* qcrB (CRES_0764): ubiquinol-cytochrome C reductase cytochrome b subunit [K03891; EC 7.1.1.8]
* qcrC (CRES_0762): ubiquinol-cytochrome C reductase cytochrome C subunit [K03889; EC 7.1.1.8]
* ctaB (CRES_1072): protoheme IX farnesyltransferase [K02257; EC 2.5.1.141]
* ctaF (CRES_0759): cytochrome C oxidase polypeptide 4 [K27109; EC 7.1.1.9]
* ctaE (CRES_0761): cytochrome C oxidase subunit III [K02276; EC 7.1.1.9]
* ctaD (CRES_0418): cytochrome C oxidase subunit I [K02274; EC 7.1.1.9]
* ctaC (CRES_0758): cytochrome C oxidase subunit II [K02275; EC 7.1.1.9]
* ctaA (CRES_1071): cytochrome aa3 controlling protein [K02259; EC 1.17.99.9]
* atpA (CRES_1416): F0F1 ATP synthase subunit alpha [K02111; EC 7.1.2.2, 7.2.2.1]
* atpD (CRES_1414): F0F1 ATP synthase subunit beta [K02112; EC 7.1.2.2, 7.2.2.1]
* atpG (CRES_1415): F0F1 ATP synthase subunit gamma [K02115]
* atpH (CRES_1417): F0F1 ATP synthase subunit delta [K02113]
* atpC (CRES_1413): F0F1 ATP synthase subunit epsilon [K02114]
* atpB (CRES_1420): F0F1 ATP synthase subunit A [K02108]
* atpF (CRES_1418): F0F1 ATP synthase subunit B [K02109]
* atpE (CRES_1419): F0F1 ATP synthase subunit C [K02110]
* ppa (CRES_0178): Inorganic pyrophosphatase [K01507; EC 3.6.1.1]
* ppk2B (CRES_0168): polyphosphate kinase [K22468; EC 2.7.4.34]
* ppk2A (CRES_1640): polyphosphate kinase [K22468; EC 2.7.4.34]

Compounds on the reference map, across all species
H2O; ATP; NAD+; NADH; Oxygen; ADP; Orthophosphate; Diphosphate; Succinate; FMN; H+; Fumarate; Ubiquinol; Ubiquinone; Cytochrome c; Triphosphate

Modules complete in this genome
* Cytochrome bc1 complex respiratory unit (M00151)
* Cytochrome c oxidase, prokaryotes (M00155)
* F-type ATPase, prokaryotes and chloroplasts (M00157)
